Gluconeogenesis in Propioniciclava sinopodophylli

Class: Carbohydrate biosynthesis. Proteins placed by automatic annotation (unreviewed entries).

Member: phosphoenolpyruvate carboxykinase (GTP) (EC 4.1.1.32). Genes: pckG (ET989_05570, A0A4Q9KEN2)
  oxaloacetate + GTP = phosphoenolpyruvate + GDP + CO2 [RHEA:10388]
Member: fructose-bisphosphatase (EC 3.1.3.11). Genes: glpX (ET989_09900, A0A4Q9KCI1)
  beta-D-fructose 1,6-bisphosphate + H2O = beta-D-fructose 6-phosphate + phosphate [RHEA:11064]
Member: glucose-6-phosphate isomerase (EC 5.3.1.9). Genes: pgi (ET989_01710, A0A4Q9KHG6)
  alpha-D-glucose 6-phosphate = beta-D-fructose 6-phosphate [RHEA:11816]
Member: triose-phosphate isomerase (EC 5.3.1.1). Genes: tpiA (ET989_02685, A0A4V2JSN8)
  D-glyceraldehyde 3-phosphate = dihydroxyacetone phosphate [RHEA:18585]
Member: pyruvate carboxylase (EC 6.4.1.1). Genes: ET989_11215 (A0A4Q9KBY2)
  hydrogencarbonate + pyruvate + ATP = oxaloacetate + ADP + phosphate + H(+) [RHEA:20844]
